Murein Recycling in Pseudoxanthomonas suwonensis 11 1
Subsystem of EMBL GEMs Pseudoxanthomonas suwonensis 11 1, a genome-scale metabolic model of Pseudoxanthomonas suwonensis 11 1. It holds 27 reactions and 21 genes.
The model file names no subsystems; reactions are grouped by the subsystem or pathway that their identifiers have in BiGG, VMH, KEGG or MetaCyc, so a group may be only a fragment of its pathway.

- D-Alanyl-D-alanine + H2O → 2 D-Alanine in the cytosol. D-alanine-D-alanine dipeptidase (EC 3.4.13.22), encoded by WP_013536208.1.
- H2O + Three disacharide linked murein units (tetrapeptide crosslinked tetrapeptide (A2pm->D-ala) & tetrapeptide corsslinked tetrapeptide (A2pm->D-ala)) (middle of chain) → Three disacharide linked murein units (tetrapeptide crosslinked tetrapeptide (A2pm->D-ala), one uncrosslinked tetrapaptide) (middle of chain) in the periplasm. Murein D,D-endopeptidase (murein4px4px4p) (periplasm), no gene assigned.
- Three disacharide linked murein units (tetrapeptide crosslinked tetrapeptide (A2pm->D-ala), one uncrosslinked tetrapaptide) (middle of chain) → N-Acetyl-D-glucosamine(anhydrous)N-Acetylmuramyl-tetrapeptide + Two disacharide linked murein units, tetrapeptide corsslinked tetrapeptide (A2pm->D-ala) (middle of chain) in the periplasm. Murein lytic transglycosylase (murein4px4p4p) (periplasm), encoded by WP_013533912.1 or WP_013534511.1 or WP_013535618.1 or WP_041763730.1.
- N-Acetyl-D-glucosamine(anhydrous)N-Acetylmuramyl-tetrapeptide + H2O → L-alanine-D-glutamate-meso-2,6-diaminoheptanedioate-D-alanine + N-Acetyl-D-glucosamine(anhydrous)N-Acetylmuramic acid in the periplasm. N-Acetyl-D-glucosamine(anhydrous)N-Acetylmuramyl-tetrapeptide amidase (periplasm), encoded by WP_013535641.1.
- N-Acetyl-D-glucosamine(anhydrous)N-Acetylmuramic acid [periplasm] + H+ [periplasm] → N-Acetyl-D-glucosamine(anhydrous)N-Acetylmuramic acid [cytosol] + H+ [cytosol]. GlcNAc-anhMurNAc transport in via proton symport (periplasm), encoded by WP_013533853.1.
- N-Acetyl-D-glucosamine(anhydrous)N-Acetylmuramic acid + H2O → N-Acetyl-D-glucosamine + 1,6-anhydrous-N-Acetylmuramate in the cytosol. N-Acetyl-D-glucosamine(anhydrous)N-Acetylmuramyl beta -1,4-N-acetylglucosaminidase, encoded by WP_013534793.1 or WP_013535011.1.
- N-Acetyl-D-glucosamine + ATP → N-Acetyl-D-glucosamine 6-phosphate + ADP + H+ in the cytosol. N-acetylglucosamine kinase (EC 2.7.1.59), no gene assigned.
- 1,6-anhydrous-N-Acetylmuramate + ATP + H2O → N-acetylmuramate 6-phosphate + ADP + H+ in the cytosol. 1,6-anhydrous-N-Acetylmuramate kinase, encoded by WP_013533858.1.
- N-Acetyl-D-glucosamine(anhydrous)N-Acetylmuramyl-tetrapeptide [periplasm] + H+ [periplasm] → N-Acetyl-D-glucosamine(anhydrous)N-Acetylmuramyl-tetrapeptide [cytosol] + H+ [cytosol]. GlcNAc-anhMurNAc tetrapeptide transport in via proton symport (periplasm), encoded by WP_013533853.1.
- N-Acetyl-D-glucosamine(anhydrous)N-Acetylmuramyl-tetrapeptide + H2O → L-alanine-D-glutamate-meso-2,6-diaminoheptanedioate-D-alanine + N-Acetyl-D-glucosamine(anhydrous)N-Acetylmuramic acid in the cytosol. N-Acetyl-D-glucosamine(anhydrous)N-Acetylmuramyl-tetrapeptide amidase, encoded by WP_013533784.1 or WP_013534541.1.
- L-alanine-D-glutamate-meso-2,6-diaminoheptanedioate-D-alanine + H2O → L-alanine-D-glutamate-meso-2,6-diaminoheptanedioate + D-Alanine in the cytosol. Tetrapeptide L,D-carboxypeptidase, encoded by WP_013535242.1.
- L-alanine-D-glutamate-meso-2,6-diaminoheptanedioate + ATP + UDP-N-acetylmuramate → ADP + H+ + Phosphate + UDP-N-acetylmuramoyl-L-alanyl-D-gamma-glutamyl-meso-2,6-diaminopimelate in the cytosol. UDP-N-acetylmuramate:L-alanyl-gamma-D-glutamyl-meso-diaminopimelate ligase, encoded by WP_013536318.1.
- L-alanine-D-glutamate-meso-2,6-diaminoheptanedioate-D-alanine + ATP + UDP-N-acetylmuramate → ADP + H+ + Phosphate + UDP-N-acetylmuramoyl-L-alanyl-D-gamma-glutamyl-meso-2,6-diaminopimelate-D-alanine in the cytosol. UDP-N-acetylmuramate:L-alanyl-gamma-D-glutamyl-meso-diaminopimelate-D-alanine ligase, encoded by WP_013536318.1.
- H2O + UDP-N-acetylmuramoyl-L-alanyl-D-gamma-glutamyl-meso-2,6-diaminopimelate-D-alanine → D-Alanine + UDP-N-acetylmuramoyl-L-alanyl-D-gamma-glutamyl-meso-2,6-diaminopimelate in the cytosol. UDP-N-acetylmuramoyl-L-alanyl-D-gamma-glutamyl-meso-2,6-diaminopimelate-D-alanine L,D-carboxypeptidase, encoded by WP_013535242.1.
- N-Acetyl-D-glucosamine(anhydrous)N-Acetylmuramyl-tetrapeptide + H2O → D-Alanine + N-Acetyl-D-glucosamine(anhydrous)N-Acetylmuramyl-tripeptide in the cytosol. N-Acetyl-D-glucosamine(anhydrous)N-Acetylmuramyl-tetrapeptide L,D-carboxypeptidase, encoded by WP_013535242.1.
- N-Acetyl-D-glucosamine(anhydrous)N-Acetylmuramyl-tripeptide + H2O → L-alanine-D-glutamate-meso-2,6-diaminoheptanedioate + N-Acetyl-D-glucosamine(anhydrous)N-Acetylmuramic acid in the cytosol. N-Acetyl-D-glucosamine(anhydrous)N-Acetylmuramyl-tripeptide amidase, encoded by WP_013533784.1 or WP_013534541.1.
- N-Acetyl-D-glucosamine(anhydrous)N-Acetylmuramyl-tripeptide + H2O → N-Acetyl-D-glucosamine + 1,6-anhydrous-N-Acetylmuramyl-tripeptide in the cytosol. N-Acetyl-D-glucosamine(anhydrous)N-Acetylmuramyl-tripeptide beta -1,4-N-acetylglucosaminidase, encoded by WP_013534793.1 or WP_013535011.1.
- 1,6-anhydrous-N-Acetylmuramyl-tripeptide + H2O → L-alanine-D-glutamate-meso-2,6-diaminoheptanedioate + 1,6-anhydrous-N-Acetylmuramate in the cytosol. Anhydrous-N-Acetylmuramyl-tripeptide amidase, encoded by WP_013533784.1 or WP_013534541.1.
- N-Acetyl-D-glucosamine(anhydrous)N-Acetylmuramyl-tetrapeptide + H2O → N-Acetyl-D-glucosamine + 1,6-anhydrous-N-Acetylmuramyl-tetrapeptide in the cytosol. N-Acetyl-D-glucosamine(anhydrous)N-Acetylmuramyl-tetrapeptide beta -1,4-N-acetylglucosaminidase, encoded by WP_013534793.1 or WP_013535011.1.
- 1,6-anhydrous-N-Acetylmuramyl-tetrapeptide + H2O → L-alanine-D-glutamate-meso-2,6-diaminoheptanedioate-D-alanine + 1,6-anhydrous-N-Acetylmuramate in the cytosol. Anhydrous-N-Acetylmuramyl-tetrapeptide amidase, encoded by WP_013533784.1 or WP_013534541.1.
- 1,6-anhydrous-N-Acetylmuramyl-tetrapeptide + H2O → D-Alanine + 1,6-anhydrous-N-Acetylmuramyl-tripeptide in the cytosol. Anhydrous-N-Acetylmuramyl-tetrapeptide L,D-carboxypeptidase, encoded by WP_013535242.1.
- H2O + Two disacharide linked murein units, tetrapeptide corsslinked tetrapeptide (A2pm->D-ala) (middle of chain) → Two linked disacharide tetrapeptide murein units (uncrosslinked, middle of chain) in the periplasm. Murein D,D-endopeptidase (murein4px4p) (periplasm), no gene assigned.
- Two linked disacharide tetrapeptide murein units (uncrosslinked, middle of chain) → 2 N-Acetyl-D-glucosamine(anhydrous)N-Acetylmuramyl-tetrapeptide in the periplasm. Murein lytic transglycosylase (murein4p4p) (periplasm), encoded by WP_013533912.1 or WP_013534511.1 or WP_013535618.1 or WP_041763730.1.
- H2O + Two disacharide linked murein units, pentapeptide corsslinked tripeptide (A2pm->A2pm) (middle of chain) → Two linked disacharide pentapeptide and tripeptide murein units (uncrosslinked, middle of chain) in the periplasm. Murein L,D-endopeptidase (murein5px3p) (periplasm), encoded by WP_013533811.1 or WP_013533822.1 or WP_013533859.1 or WP_013534334.1 or WP_013536412.1 or WP_013536599.1 or WP_041763956.1.
- Two linked disacharide tetrapeptide and tripeptide murein units (uncrosslinked, middle of chain) → N-Acetyl-D-glucosamine(anhydrous)N-Acetylmuramyl-tripeptide + N-Acetyl-D-glucosamine(anhydrous)N-Acetylmuramyl-tetrapeptide in the periplasm. Murein lytic transglycosylase (murein4p3p) (periplasm), encoded by WP_013533912.1 or WP_013534511.1 or WP_013535618.1 or WP_041763730.1.
- N-Acetyl-D-glucosamine(anhydrous)N-Acetylmuramyl-tripeptide [periplasm] + H+ [periplasm] → N-Acetyl-D-glucosamine(anhydrous)N-Acetylmuramyl-tripeptide [cytosol] + H+ [cytosol]. GlcNAc-anhMurNAc tripeptide transport in via proton symport (periplasm), encoded by WP_013533853.1.
- Two linked disacharide tripeptide murein units (uncrosslinked, middle of chain) → 2 N-Acetyl-D-glucosamine(anhydrous)N-Acetylmuramyl-tripeptide in the periplasm. Murein lytic transglycosylase (murein3p3p) (periplasm), encoded by WP_013533912.1 or WP_013534511.1 or WP_013535618.1 or WP_041763730.1.

Genes: WP_013535242.1, WP_013533784.1, WP_013534541.1, WP_013534793.1, WP_013535011.1, WP_013533853.1, WP_013535641.1, WP_013536208.1, WP_013533858.1, WP_013533811.1, WP_013533822.1, WP_013533859.1, WP_013534334.1, WP_013536412.1, WP_013536599.1, WP_041763956.1, WP_013533912.1, WP_013534511.1, WP_013535618.1, WP_041763730.1, WP_013536318.1